phosphatidylcholine biosynthesis II

Organism: Nelumbo nucifera
Source: SacredlotusCyc enzyme list, placed on PMN pathways by enzyme name (computationally predicted pathway/genome database)

Identifier: PWY4FS-2
Pathway class: Phosphatidylcholine Biosynthesis
Evidence in the reference record: experimental
References: PMID 11115895, 16666464, 16666397, 7998981

Summary (from the reference record of this pathway):
Phosphatidylcholine is one of the major constituents of membrane phospholipids (see superpathway of phospholipid biosynthesis II (plants)). The phosphatidylcholine biosynthetic pathways vary among different organisms. There are at least four alternative routes have been reported in plants. Two additional routes were reported in animals[PMID 438165] and bacteria[PMID 10858449]. 1) The Kennedy pathway (phosphatidylcholine biosynthesis I) depends on choline kinase and on the availability of choline. 2) The second pathway (depicted here) depends on three consecutive N-methylation steps that are carried out on phospho-bases, phosphoethanolamine, phospho-N-methylethanolamine, and phospho-N-dimethylethanolamine. 3) The third pathway (phosphatidylcholine biosynthesis III) depends on an initial N-methylation with phospho-base phosphoethanolamine, and followed by two downstream N-methylations on phosphatidyl-bases, phosphatidyl-N-methylethanolamine and phosphatidyl-N-dimethylethanolamine. In plants, phosphatidyl-N-methylethanolamine is believed to be derived from CDP-methylethanolamine, whereas in animals, it is a direct methylation product from phosphatidylethanolamine[PMID 438165]. 4) The forth pathway (phosphatidylcholine biosynthesis IV) depends on two N-methylations with phospho-base phosphoethanolamine and phospho-N-methylethanolamine, followed by a downstream N-methylation on phosphatidyl-base phosphatidyl-N-dimethylethanolamine. Radio tracer experiments with crude cell extracts suggested such a pathway in Lemna and carrot[PMID 16666464], but not in soybean. An Arabidopsis gene (AtNMT1) was isolated through functional complementation of a yeast mutant deficient in phosphatidylcholine. Assay of the AtNMT1 recombinant enzyme indicated that it catalyzes three sequential methylations of phosphoethanolamine to form phosphocholine[PMID 11115895].

Reaction steps:
1. S-adenosyl-L-methionine + O-phosphoethanolamine => H+ + S-adenosyl-L-homocysteine + N-methylethanolamine phosphate (EC 2.1.1.103; 2.1.1.103-RXN)
   enzyme: phosphoethanolamine N-methyltransferase, encoded by LOC104609969, LOC104593055, LOC104600892, LOC104601850, LOC104602864, LOC104596157, LOC104597102, LOC104608861
2. S-adenosyl-L-methionine + N-methylethanolamine phosphate => H+ + N-dimethylethanolamine phosphate + S-adenosyl-L-homocysteine (EC 2.1.1.103; RXN-5642)
   no enzyme is linked to this step in the database
3. S-adenosyl-L-methionine + N-dimethylethanolamine phosphate => H+ + phosphocholine + S-adenosyl-L-homocysteine (EC 2.1.1.103; RXN-5643)
   no enzyme is linked to this step in the database
4. H+ + phosphocholine + CTP => CDP-choline + diphosphate (EC 2.7.7.15; 2.7.7.15-RXN)
   enzyme: CTP:phosphocholine cytidylyltransferase, encoded by LOC104599707, LOC104611427, LOC104600402
5. a 1,2-diacyl-sn-glycerol + CDP-choline => a phosphatidylcholine + CMP + H+ (EC 2.7.8.2; RXN-5781)
   enzyme: diacylglycerol cholinephosphotransferase, encoded by LOC104592473, LOC104600556, LOC104597807, LOC104586112

Genes (15): LOC104609969, LOC104593055, LOC104600892, LOC104601850, LOC104602864, LOC104596157, LOC104597102, LOC104608861, LOC104599707, LOC104611427, LOC104600402, LOC104592473, LOC104600556, LOC104597807, LOC104586112
